Organism: Carpinus fangiana
Source: MapMan bin assignment (PLAZA 5.0)

Genes assigned to this bin (1):
- Cfa012410

MapMan bin: RNA processing > organelle machinery > post-transcriptional gene expression regulation > plastidial rRNA processing factor (SOT1)
Identifier: 16.11.5.8
Parent bin: RNA processing > organelle machinery > post-transcriptional gene expression regulation
